Glycerophospholipid metabolism in Arabia massiliensis Marseille P3078
Subsystem of EMBL GEMs Arabia massiliensis Marseille P3078, a genome-scale metabolic model of Arabia massiliensis Marseille P3078. It holds 103 reactions and 10 genes.
The model file names no subsystems; reactions are grouped by the subsystem or pathway that their identifiers have in BiGG, VMH, KEGG or MetaCyc, so a group may be only a fragment of its pathway.

1. 2-acyl-glycerophospho-ethanolamine acyltransferase (n-C14:0)
   2-Acyl-sn-glycero-3-phosphoethanolamine (n-C14:0) + ATP + Tetradecanoate (n-C14:0) => AMP + Phosphatidylethanolamine (ditetradecanoyl, n-C14:0) + Diphosphate  (cytosol)

2. 2-acyl-glycerophospho-ethanolamine acyltransferase (n-C14:1)
   2-Acyl-sn-glycero-3-phosphoethanolamine (n-C14:1) + ATP + Tetradecenoate (n-C14:1) => AMP + Phosphatidylethanolamine (ditetradec-7-enoyl, n-C14:1) + Diphosphate  (cytosol)

3. 2-acyl-glycerophospho-ethanolamine acyltransferase (n-C16:0), EC 2.3.1.40
   2-Acyl-sn-glycero-3-phosphoethanolamine (n-C16:0) + ATP + Hexadecanoate (n-C16:0) => AMP + Phosphatidylethanolamine (dihexadecanoyl, n-C16:0) + Diphosphate  (cytosol)

4. 2-acyl-glycerophospho-ethanolamine acyltransferase (n-C16:1)
   2-Acyl-sn-glycero-3-phosphoethanolamine (n-C16:1) + ATP + Hexadecenoate (n-C16:1) => AMP + Phosphatidylethanolamine (dihexadec-9enoyl, n-C16:1) + Diphosphate  (cytosol)

5. 2-acyl-glycerophospho-ethanolamine acyltransferase (n-C18:0), EC 2.3.1.40
   2-Acyl-sn-glycero-3-phosphoethanolamine (n-C18:0) + ATP + Octadecanoate (n-C18:0) => AMP + Phosphatidylethanolamine (dioctadecanoyl, n-C18:0) + Diphosphate  (cytosol)

6. 2-acyl-glycerophospho-ethanolamine acyltransferase (n-C18:1)
   2-Acyl-sn-glycero-3-phosphoethanolamine (n-C18:1) + ATP + Octadecenoate (n-C18:1) => AMP + Phosphatidylethanolamine (dioctadec-11-enoyl, n-C18:1) + Diphosphate  (cytosol)

7. 2-acyl-glycerophospho-glycerol acyltransferase (n-C14:1)
   2-Acyl-sn-glycero-3-phosphoglycerol (n-C14:1) + ATP + Tetradecenoate (n-C14:1) => AMP + Phosphatidylglycerol (ditetradec-7-enoyl, n-C14:1) + Diphosphate  (cytosol)

8. 2-acyl-glycerophospho-glycerol acyltransferase (n-C16:0)
   2-Acyl-sn-glycero-3-phosphoglycerol (n-C16:0) + ATP + Hexadecanoate (n-C16:0) => AMP + Phosphatidylglycerol (dihexadecanoyl, n-C16:0) + Diphosphate  (cytosol)

9. Acyl-(acyl carrier protein):phosphate acyltransferase (C12:0)
   Dodecanoyl-ACP (n-C12:0ACP) + H+ + Phosphate => Acyl carrier protein + Dodecanoly-phosphate (n-C12:0)  (cytosol)
   Genes: WP_087881596.1

10. Acyl-phosphate:glycerol-3-phosphate acyltransferase (C12:0)
   Dodecanoly-phosphate (n-C12:0) + Glycerol 3-phosphate => 1-dodecanoyl-sn-glycerol 3-phosphate + H+ + Phosphate  (cytosol)
   Genes: WP_080797726.1

11. 1-tetradecanoyl-sn-glycerol 3-phosphate O-acyltransferase (n-C12:0), EC 2.3.1.51
   1-dodecanoyl-sn-glycerol 3-phosphate + Dodecanoyl-ACP (n-C12:0ACP) => Acyl carrier protein + 1,2-didodecanoyl-sn-glycerol 3-phosphate  (cytosol)

12. CDP-diacylglycerol synthetase (n-C12:0), EC 2.7.7.41
   CTP + H+ + 1,2-didodecanoyl-sn-glycerol 3-phosphate => CDP-1,2-didodecanoylglycerol + Diphosphate  (cytosol)
   Genes: WP_080797166.1 or WP_080799269.1

13. Phosphatidylglycerol synthase (n-C12:0), EC 2.7.8.5
   CDP-1,2-didodecanoylglycerol + Glycerol 3-phosphate => CMP + H+ + Phosphatidylglycerophosphate (didodecanoyl, n-C12:0)  (cytosol)
   Genes: WP_080797353.1

14. Phosphatidylglycerol phosphate phosphatase (n-C14:0), EC 3.1.3.27
   H2O + Phosphatidylglycerophosphate (didodecanoyl, n-C12:0) => Phosphatidylglycerol (didodecanoyl, n-C12:0) + Phosphate  (cytosol)

15. Acyl-(acyl carrier protein):phosphate acyltransferase (C14:0)
   H+ + Myristoyl-ACP (n-C14:0ACP) + Phosphate => Acyl carrier protein + Tetradecanoyl-phosphate (n-C14:0)  (cytosol)
   Genes: WP_087881596.1

16. Acyl-phosphate:glycerol-3-phosphate acyltransferase (C14:0)
   Glycerol 3-phosphate + Tetradecanoyl-phosphate (n-C14:0) => 1-tetradecanoyl-sn-glycerol 3-phosphate + H+ + Phosphate  (cytosol)
   Genes: WP_080797726.1

17. 1-tetradecanoyl-sn-glycerol 3-phosphate O-acyltransferase (n-C14:0), EC 2.3.1.51
   1-tetradecanoyl-sn-glycerol 3-phosphate + Myristoyl-ACP (n-C14:0ACP) => Acyl carrier protein + 1,2-ditetradecanoyl-sn-glycerol 3-phosphate  (cytosol)

18. CDP-diacylglycerol synthetase (n-C14:0), EC 2.7.7.41
   CTP + H+ + 1,2-ditetradecanoyl-sn-glycerol 3-phosphate => CDP-1,2-ditetradecanoylglycerol + Diphosphate  (cytosol)
   Genes: WP_080797166.1 or WP_080799269.1

19. Phosphatidylglycerol synthase (n-C14:0)
   CDP-1,2-ditetradecanoylglycerol + Glycerol 3-phosphate => CMP + H+ + Phosphatidylglycerophosphate (ditetradecanoyl, n-C14:0)  (cytosol)
   Genes: WP_080797353.1

20. Phosphatidylglycerol phosphate phosphatase (n-C14:0)
   H2O + Phosphatidylglycerophosphate (ditetradecanoyl, n-C14:0) => Phosphatidylglycerol (ditetradecanoyl, n-C14:0) + Phosphate  (cytosol)

21. Acyl-(acyl carrier protein):phosphate acyltransferase (C14:1)
   H+ + Phosphate + Cis-tetradec-7-enoyl-[acyl-carrier protein] (n-C14:1) => Acyl carrier protein + Tetradecanoyl-phosphate (n-C14:1)  (cytosol)
   Genes: WP_087881596.1

22. Acyl-phosphate:glycerol-3-phosphate acyltransferase (C14:1)
   Glycerol 3-phosphate + Tetradecanoyl-phosphate (n-C14:1) => 1-tetradec-7-enoyl-sn-glycerol 3-phosphate + H+ + Phosphate  (cytosol)
   Genes: WP_080797726.1

23. 1-tetradec-7-enoyl-sn-glycerol 3-phosphate O-acyltransferase (n-C14:1), EC 2.3.1.51
   1-tetradec-7-enoyl-sn-glycerol 3-phosphate + Cis-tetradec-7-enoyl-[acyl-carrier protein] (n-C14:1) => Acyl carrier protein + 1,2-ditetradec-7-enoyl-sn-glycerol 3-phosphate  (cytosol)

24. CDP-diacylglycerol synthetase (n-C14:1), EC 2.7.7.41
   CTP + H+ + 1,2-ditetradec-7-enoyl-sn-glycerol 3-phosphate => CDP-1,2-ditetradec-7-enoylglycerol + Diphosphate  (cytosol)
   Genes: WP_080799269.1

25. Phosphatidylglycerol synthase (n-C14:1)
   CDP-1,2-ditetradec-7-enoylglycerol + Glycerol 3-phosphate => CMP + H+ + Phosphatidylglycerophosphate (ditetradec-7-enoyl, n-C14:1)  (cytosol)
   Genes: WP_080797353.1

26. Acyl-(acyl carrier protein):phosphate acyltransferase (C16:0)
   H+ + Palmitoyl-ACP (n-C16:0ACP) + Phosphate => Acyl carrier protein + Hexadecanoyl-phosphate (n-C16:0)  (cytosol)
   Genes: WP_087881596.1

27. Acyl-phosphate:glycerol-3-phosphate acyltransferase (C16:0)
   Glycerol 3-phosphate + Hexadecanoyl-phosphate (n-C16:0) => 1-hexadecanoyl-sn-glycerol 3-phosphate + H+ + Phosphate  (cytosol)
   Genes: WP_080797726.1

28. 1-hexadecanoyl-sn-glycerol 3-phosphate O-acyltransferase (n-C16:0), EC 2.3.1.51
   1-hexadecanoyl-sn-glycerol 3-phosphate + Palmitoyl-ACP (n-C16:0ACP) => Acyl carrier protein + 1,2-dihexadecanoyl-sn-glycerol 3-phosphate  (cytosol)
   Genes: WP_080798134.1

29. CDP-diacylglycerol synthetase (n-C16:0), EC 2.7.7.41
   CTP + H+ + 1,2-dihexadecanoyl-sn-glycerol 3-phosphate => CDP-1,2-dihexadecanoylglycerol + Diphosphate  (cytosol)
   Genes: WP_080797166.1 or WP_080799269.1

30. Phosphatidylglycerol synthase (n-C16:0), EC 2.7.8.5
   CDP-1,2-dihexadecanoylglycerol + Glycerol 3-phosphate => CMP + H+ + Phosphatidylglycerophosphate (dihexadecanoyl, n-C16:0)  (cytosol)
   Genes: WP_080797353.1 or WP_080797387.1

31. Acyl-(acyl carrier protein):phosphate acyltransferase (C16:1)
   H+ + Cis-hexadec-9-enoyl-[acyl-carrier protein] (n-C16:1) + Phosphate => Acyl carrier protein + Hexadecanoyl-phosphate (n-C16:1)  (cytosol)
   Genes: WP_087881596.1

32. Acyl-phosphate:glycerol-3-phosphate acyltransferase (C16:1)
   Glycerol 3-phosphate + Hexadecanoyl-phosphate (n-C16:1) => 1-hexadec-9-enoyl-sn-glycerol 3-phosphate + H+ + Phosphate  (cytosol)
   Genes: WP_080797726.1

33. 1-hexadec-7-enoyl-sn-glycerol 3-phosphate O-acyltransferase (n-C16:1), EC 2.3.1.51
   1-hexadec-9-enoyl-sn-glycerol 3-phosphate + Cis-hexadec-9-enoyl-[acyl-carrier protein] (n-C16:1) => Acyl carrier protein + 1,2-dihexadec-9-enoyl-sn-glycerol 3-phosphate  (cytosol)

34. CDP-diacylglycerol synthetase (n-C16:1), EC 2.7.7.41
   CTP + H+ + 1,2-dihexadec-9-enoyl-sn-glycerol 3-phosphate => CDP-1,2-dihexadec-9-enoylglycerol + Diphosphate  (cytosol)
   Genes: WP_080797166.1 or WP_080799269.1

35. Phosphatidylglycerol synthase (n-C16:1), EC 2.7.8.5
   CDP-1,2-dihexadec-9-enoylglycerol + Glycerol 3-phosphate => CMP + H+ + Phosphatidylglycerophosphate (dihexadec-9-enoyl, n-C16:1)  (cytosol)
   Genes: WP_080797353.1

36. Phosphatidylglycerol phosphate phosphatase (n-C16:1), EC 3.1.3.27
   H2O + Phosphatidylglycerophosphate (dihexadec-9-enoyl, n-C16:1) => Phosphatidylglycerol (dihexadec-9-enoyl, n-C16:1) + Phosphate  (cytosol)

37. Acyl-(acyl carrier protein):phosphate acyltransferase (C18:0)
   H+ + Octadecanoyl-ACP (n-C18:0ACP) + Phosphate => Acyl carrier protein + Octadecanoyl-phosphate (n-C18:0)  (cytosol)
   Genes: WP_087881596.1

38. Acyl-phosphate:glycerol-3-phosphate acyltransferase (C18:0)
   Glycerol 3-phosphate + Octadecanoyl-phosphate (n-C18:0) => 1-octadecanoyl-sn-glycerol 3-phosphate + H+ + Phosphate  (cytosol)
   Genes: WP_080797726.1

39. 1-octadecanoyl-sn-glycerol 3-phosphate O-acyltransferase (n-C18:0), EC 2.3.1.51
   1-octadecanoyl-sn-glycerol 3-phosphate + Octadecanoyl-ACP (n-C18:0ACP) => Acyl carrier protein + 1,2-dioctadecanoyl-sn-glycerol 3-phosphate  (cytosol)

40. CDP-diacylglycerol synthetase (n-C18:0), EC 2.7.7.41
   CTP + H+ + 1,2-dioctadecanoyl-sn-glycerol 3-phosphate => CDP-1,2-dioctadecanoylglycerol + Diphosphate  (cytosol)
   Genes: WP_080797166.1 or WP_080799269.1

41. Phosphatidylglycerol synthase (n-C18:0), EC 2.7.8.5
   CDP-1,2-dioctadecanoylglycerol + Glycerol 3-phosphate => CMP + H+ + Phosphatidylglycerophosphate (dioctadecanoyl, n-C18:0)  (cytosol)
   Genes: WP_080797353.1

42. Phosphatidylglycerol phosphate phosphatase (n-C18:0), EC 3.1.3.27
   H2O + Phosphatidylglycerophosphate (dioctadecanoyl, n-C18:0) => Phosphatidylglycerol (dioctadecanoyl, n-C18:0) + Phosphate  (cytosol)

43. Acyl-(acyl carrier protein):phosphate acyltransferase (C18:1)
   H+ + Cis-octadec-11-enoyl-[acyl-carrier protein] (n-C18:1) + Phosphate => Acyl carrier protein + Octadecanoyl-phosphate (n-C18:1)  (cytosol)
   Genes: WP_087881596.1

44. Acyl-phosphate:glycerol-3-phosphate acyltransferase (C18:1)
   Glycerol 3-phosphate + Octadecanoyl-phosphate (n-C18:1) => 1-octadec-11-enoyl-sn-glycerol 3-phosphate + H+ + Phosphate  (cytosol)
   Genes: WP_080797726.1

45. 1-octadec-7-enoyl-sn-glycerol 3-phosphate O-acyltransferase (n-C18:1), EC 2.3.1.51
   1-octadec-11-enoyl-sn-glycerol 3-phosphate + Cis-octadec-11-enoyl-[acyl-carrier protein] (n-C18:1) => Acyl carrier protein + 1,2-dioctadec-11-enoyl-sn-glycerol 3-phosphate  (cytosol)

46. CDP-diacylglycerol synthetase (n-C18:1), EC 2.7.7.41
   CTP + H+ + 1,2-dioctadec-11-enoyl-sn-glycerol 3-phosphate => CDP-1,2-dioctadec-11-enoylglycerol + Diphosphate  (cytosol)
   Genes: WP_080797166.1 or WP_080799269.1

47. Phosphatidylglycerol synthase (n-C18:1), EC 2.7.8.5
   CDP-1,2-dioctadec-11-enoylglycerol + Glycerol 3-phosphate => CMP + H+ + Phosphatidylglycerophosphate (dioctadec-11-enoyl, n-C18:1)  (cytosol)
   Genes: WP_080797353.1

48. Phosphatidylglycerol phosphate phosphatase (n-C18:1), EC 3.1.3.27
   H2O + Phosphatidylglycerophosphate (dioctadec-11-enoyl, n-C18:1) => Phosphatidylglycerol (dioctadec-11-enoyl, n-C18:1) + Phosphate  (cytosol)

49. Diacylglycerol kinase (n-C12:0)
   1,2-Diacyl-sn-glycerol (didodecanoyl, n-C12:0) + ATP => ADP + H+ + 1,2-didodecanoyl-sn-glycerol 3-phosphate  (cytosol)
   Genes: WP_080797335.1

50. Diacylglycerol kinase (n-C14:0)
   1,2-Diacyl-sn-glycerol (ditetradecanoyl, n-C14:0) + ATP => ADP + H+ + 1,2-ditetradecanoyl-sn-glycerol 3-phosphate  (cytosol)
   Genes: WP_080797335.1

51. Diacylglycerol kinase (n-C16:0), EC 2.7.1.107
   1,2-Diacyl-sn-glycerol (dihexadecanoyl, n-C16:0) + ATP => ADP + H+ + 1,2-dihexadecanoyl-sn-glycerol 3-phosphate  (cytosol)
   Genes: WP_080797335.1

52. Diacylglycerol kinase (n-C16:1)
   1,2-Diacyl-sn-glycerol (dihexadec-9-enoyl, n-C16:1) + ATP => ADP + H+ + 1,2-dihexadec-9-enoyl-sn-glycerol 3-phosphate  (cytosol)
   Genes: WP_080797335.1

53. Diacylglycerol kinase (n-C18:1)
   1,2-Diacyl-sn-glycerol (dioctadec-11-enoyl, n-C18:1) + ATP => ADP + H+ + 1,2-dioctadec-11-enoyl-sn-glycerol 3-phosphate  (cytosol)
   Genes: WP_080797335.1

54. Lysophospholipase L2 (2-acylglycerophosphotidate, n-C12:0), EC 3.1.1.5
   2-dodecanoyl-sn-glycerol 3-phosphate + H2O => Dodecanoate (n-C12:0) + Glycerol 3-phosphate + 2 H+  (cytosol)

55. 2-acyl-glycerophospho-ethanolamine acyltransferase (n-C12:0)
   2-Acyl-sn-glycero-3-phosphoethanolamine (n-C12:0) + ATP + Dodecanoate (n-C12:0) => AMP + Phosphatidylethanolamine (didodecanoyl, n-C12:0) + Diphosphate  (cytosol)

56. Glycerol-3-phosphate acyltransferase (C12:0), EC 2.3.1.15
   Dodecanoyl-ACP (n-C12:0ACP) + Glycerol 3-phosphate => 1-dodecanoyl-sn-glycerol 3-phosphate + Acyl carrier protein  (cytosol)
   Genes: WP_087881596.1

57. Glycerol-3-phosphate acyltransferase (C14:0), EC 2.3.1.15
   Glycerol 3-phosphate + Myristoyl-ACP (n-C14:0ACP) => 1-tetradecanoyl-sn-glycerol 3-phosphate + Acyl carrier protein  (cytosol)
   Genes: WP_087881596.1

58. Glycerol-3-phosphate acyltransferase (C16:0), EC 2.3.1.15
   Glycerol 3-phosphate + Palmitoyl-ACP (n-C16:0ACP) => 1-hexadecanoyl-sn-glycerol 3-phosphate + Acyl carrier protein  (cytosol)
   Genes: WP_080797726.1 or WP_087881596.1

59. Glycerol-3-phosphate acyltransferase (C16:1), EC 2.3.1.15
   Glycerol 3-phosphate + Cis-hexadec-9-enoyl-[acyl-carrier protein] (n-C16:1) => 1-hexadec-9-enoyl-sn-glycerol 3-phosphate + Acyl carrier protein  (cytosol)
   Genes: WP_080797726.1 or WP_087881596.1

60. Glycerol-3-phosphate acyltransferase (C18:0), EC 2.3.1.15
   Glycerol 3-phosphate + Octadecanoyl-ACP (n-C18:0ACP) => 1-octadecanoyl-sn-glycerol 3-phosphate + Acyl carrier protein  (cytosol)
   Genes: WP_080797726.1 or WP_087881596.1

61. Glycerol-3-phosphate acyltransferase (C18:1), EC 2.3.1.15
   Glycerol 3-phosphate + Cis-octadec-11-enoyl-[acyl-carrier protein] (n-C18:1) => 1-octadec-11-enoyl-sn-glycerol 3-phosphate + Acyl carrier protein  (cytosol)
   Genes: WP_080797726.1 or WP_087881596.1

62. Glycerol-3-phosphate dehydrogenase (NAD), EC 1.1.1.94
   Glycerol 3-phosphate + NAD+ <=> Dihydroxyacetone phosphate + H+ + NADH  (cytosol)
   Genes: WP_080797723.1 or WP_080798250.1

63. Phosphatidate phosphatase (periplasmic, n-C14:0)
   H2O + 1,2-ditetradecanoyl-sn-glycerol 3-phosphate => 1,2-Diacyl-sn-glycerol (ditetradecanoyl, n-C14:0) + Phosphate  (periplasm)

64. Phosphatidate phosphatase (periplasmic, n-C16:0), EC 3.1.3.4
   H2O + 1,2-dihexadecanoyl-sn-glycerol 3-phosphate => 1,2-Diacyl-sn-glycerol (dihexadecanoyl, n-C16:0) + Phosphate  (periplasm)

65. Phosphatidate phosphatase (periplasmic, n-C18:1)
   H2O + 1,2-dioctadec-11-enoyl-sn-glycerol 3-phosphate => 1,2-Diacyl-sn-glycerol (dioctadec-11-enoyl, n-C18:1) + Phosphate  (periplasm)

66. Phosphatidylglycerol phosphate phosphatase (periplasm, n-C14:0), EC 3.1.3.27
   H2O + Phosphatidylglycerophosphate (didodecanoyl, n-C12:0) => Phosphatidylglycerol (didodecanoyl, n-C12:0) + Phosphate  (periplasm)

67. Cardiolipin synthase (periplasmic, n-C12:0)
   2 Phosphatidylglycerol (didodecanoyl, n-C12:0) <=> Cardiolipin (tetradodecanoyl, n-C12:0) + Glycerol  (periplasm)

68. Cardiolipin hydrolase (periplasm, n-C12:0)
   Cardiolipin (tetradodecanoyl, n-C12:0) + H2O => H+ + 1,2-didodecanoyl-sn-glycerol 3-phosphate + Phosphatidylglycerol (didodecanoyl, n-C12:0)  (periplasm)

69. Phosphatidate phosphatase (periplasmic, n-C12:0)
   H2O + 1,2-didodecanoyl-sn-glycerol 3-phosphate => 1,2-Diacyl-sn-glycerol (didodecanoyl, n-C12:0) + Phosphate  (periplasm)

70. Phospholipase A1 (phosphatidate, n-C12:0) (periplasm), EC 3.1.1.32
   H2O + 1,2-didodecanoyl-sn-glycerol 3-phosphate => 2-dodecanoyl-sn-glycerol 3-phosphate + Dodecanoate (n-C12:0)  (periplasm)

71. Phospholipase A2 (phosphatidylglycerol, n-C12:0) (periplasm)
   H2O + Phosphatidylglycerol (didodecanoyl, n-C12:0) => 1-Acyl-sn-glycero-3-phosphoglycerol (n-C12:0) + Dodecanoate (n-C12:0) + H+  (periplasm)

72. Lysophospholipase L1 (2-acylglycerophosphoglycerol, n-C12:0) (periplasm)
   1-Acyl-sn-glycero-3-phosphoglycerol (n-C12:0) + H2O => Dodecanoate (n-C12:0) + Glycerophosphoglycerol + H+  (periplasm)

73. Cardiolipin synthase (periplasmic, n-C16:1)
   2 Phosphatidylglycerol (dihexadec-9-enoyl, n-C16:1) <=> Cardiolipin (tetrahexadec-9-enoyl, n-C16:1) + Glycerol  (periplasm)

74. Cardiolipin hydrolase (periplasm, n-C16:1)
   Cardiolipin (tetrahexadec-9-enoyl, n-C16:1) + H2O => H+ + 1,2-dihexadec-9-enoyl-sn-glycerol 3-phosphate + Phosphatidylglycerol (dihexadec-9-enoyl, n-C16:1)  (periplasm)

75. Phosphatidate phosphatase (periplasmic, n-C16:1)
   H2O + 1,2-dihexadec-9-enoyl-sn-glycerol 3-phosphate => 1,2-Diacyl-sn-glycerol (dihexadec-9-enoyl, n-C16:1) + Phosphate  (periplasm)

76. Phospholipase A2 (phosphatidylglycerol, n-C16:1) (periplasm)
   H2O + Phosphatidylglycerol (dihexadec-9-enoyl, n-C16:1) => 1-Acyl-sn-glycero-3-phosphoglycerol (n-C16:1) + H+ + Hexadecenoate (n-C16:1)  (periplasm)

77. Lysophospholipase L1 (2-acylglycerophosphoglycerol, n-C16:1) (periplasm)
   1-Acyl-sn-glycero-3-phosphoglycerol (n-C16:1) + H2O => Glycerophosphoglycerol + H+ + Hexadecenoate (n-C16:1)  (periplasm)

78. Phosphatidylglycerol phosphate phosphatase (periplasm, n-C14:0)
   H2O + Phosphatidylglycerophosphate (ditetradecanoyl, n-C14:0) => Phosphatidylglycerol (ditetradecanoyl, n-C14:0) + Phosphate  (periplasm)

79. Phospholipase A2 (phosphatidylglycerol, n-C14:0) (periplasm)
   H2O + Phosphatidylglycerol (ditetradecanoyl, n-C14:0) => 1-Acyl-sn-glycero-3-phosphoglycerol (n-C14:0) + H+ + Tetradecanoate (n-C14:0)  (periplasm)

80. Lysophospholipase L1 (2-acylglycerophosphoglycerol, n-C14:0) (periplasm)
   1-Acyl-sn-glycero-3-phosphoglycerol (n-C14:0) + H2O => Glycerophosphoglycerol + H+ + Tetradecanoate (n-C14:0)  (periplasm)

81. Phosphatidylglycerol phosphate phosphatase (periplasm, n-C14:1)
   H2O + Phosphatidylglycerophosphate (ditetradec-7-enoyl, n-C14:1) => Phosphatidylglycerol (ditetradec-7-enoyl, n-C14:1) + Phosphate  (periplasm)

82. Phospholipase A1 (phosphatidylglycerol, n-C14:1) (periplasm)
   H2O + Phosphatidylglycerol (ditetradec-7-enoyl, n-C14:1) => 2-Acyl-sn-glycero-3-phosphoglycerol (n-C14:1) + H+ + Tetradecenoate (n-C14:1)  (periplasm)

83. Phospholipase A2 (phosphatidylglycerol, n-C14:1) (periplasm)
   H2O + Phosphatidylglycerol (ditetradec-7-enoyl, n-C14:1) => 1-Acyl-sn-glycero-3-phosphoglycerol (n-C14:1) + H+ + Tetradecenoate (n-C14:1)  (periplasm)

84. Lysophospholipase L1 (2-acylglycerophosphoglycerol, n-C14:1) (periplasm)
   1-Acyl-sn-glycero-3-phosphoglycerol (n-C14:1) + H2O => Glycerophosphoglycerol + H+ + Tetradecenoate (n-C14:1)  (periplasm)

85. Phosphatidylglycerol phosphate phosphatase (periplasm, n-C16:0), EC 3.1.3.27
   H2O + Phosphatidylglycerophosphate (dihexadecanoyl, n-C16:0) => Phosphatidylglycerol (dihexadecanoyl, n-C16:0) + Phosphate  (periplasm)

86. Phospholipase A1 (phosphatidylglycerol, n-C16:0) (periplasm)
   H2O + Phosphatidylglycerol (dihexadecanoyl, n-C16:0) => 2-Acyl-sn-glycero-3-phosphoglycerol (n-C16:0) + H+ + Hexadecanoate (n-C16:0)  (periplasm)

87. Phospholipase A2 (phosphatidylglycerol, n-C16:0) (periplasm)
   H2O + Phosphatidylglycerol (dihexadecanoyl, n-C16:0) => 1-Acyl-sn-glycero-3-phosphoglycerol (n-C16:0) + H+ + Hexadecanoate (n-C16:0)  (periplasm)

88. Lysophospholipase L1 (2-acylglycerophosphoglycerol, n-C16:0) (periplasm)
   1-Acyl-sn-glycero-3-phosphoglycerol (n-C16:0) + H2O => Glycerophosphoglycerol + H+ + Hexadecanoate (n-C16:0)  (periplasm)

89. Phosphatidylglycerol phosphate phosphatase (periplasm, n-C16:1), EC 3.1.3.27
   H2O + Phosphatidylglycerophosphate (dihexadec-9-enoyl, n-C16:1) => Phosphatidylglycerol (dihexadec-9-enoyl, n-C16:1) + Phosphate  (periplasm)

90. Phosphatidylglycerol phosphate phosphatase (periplasm, n-C18:0), EC 3.1.3.27
   H2O + Phosphatidylglycerophosphate (dioctadecanoyl, n-C18:0) => Phosphatidylglycerol (dioctadecanoyl, n-C18:0) + Phosphate  (periplasm)

91. Phospholipase A2 (phosphatidylglycerol, n-C18:0) (periplasm)
   H2O + Phosphatidylglycerol (dioctadecanoyl, n-C18:0) => 1-Acyl-sn-glycero-3-phosphoglycerol (n-C18:0) + H+ + Octadecanoate (n-C18:0)  (periplasm)

92. Lysophospholipase L1 (2-acylglycerophosphoglycerol, n-C18:0) (periplasm)
   1-Acyl-sn-glycero-3-phosphoglycerol (n-C18:0) + H2O => Glycerophosphoglycerol + H+ + Octadecanoate (n-C18:0)  (periplasm)

93. Phosphatidylglycerol phosphate phosphatase (periplasm, n-C18:1), EC 3.1.3.27
   H2O + Phosphatidylglycerophosphate (dioctadec-11-enoyl, n-C18:1) => Phosphatidylglycerol (dioctadec-11-enoyl, n-C18:1) + Phosphate  (periplasm)

94. Phospholipase A2 (phosphatidylglycerol, n-C18:1) (periplasm)
   H2O + Phosphatidylglycerol (dioctadec-11-enoyl, n-C18:1) => 1-Acyl-sn-glycero-3-phosphoglycerol (n-C18:1) + H+ + Octadecenoate (n-C18:1)  (periplasm)

95. Lysophospholipase L1 (2-acylglycerophosphoglycerol, n-C18:1) (periplasm)
   1-Acyl-sn-glycero-3-phosphoglycerol (n-C18:1) + H2O => Glycerophosphoglycerol + H+ + Octadecenoate (n-C18:1)  (periplasm)

96. Phospholipase A1 (phosphatidylethanolamine, n-C12:0) (periplasm)
   H2O + Phosphatidylethanolamine (didodecanoyl, n-C12:0) => 2-Acyl-sn-glycero-3-phosphoethanolamine (n-C12:0) + Dodecanoate (n-C12:0) + H+  (periplasm)

97. Phospholipase A1 (phosphatidylethanolamine, n-C14:0) (periplasm)
   H2O + Phosphatidylethanolamine (ditetradecanoyl, n-C14:0) => 2-Acyl-sn-glycero-3-phosphoethanolamine (n-C14:0) + H+ + Tetradecanoate (n-C14:0)  (periplasm)

98. Phospholipase A1 (phosphatidylethanolamine, n-C14:1) (periplasm)
   H2O + Phosphatidylethanolamine (ditetradec-7-enoyl, n-C14:1) => 2-Acyl-sn-glycero-3-phosphoethanolamine (n-C14:1) + H+ + Tetradecenoate (n-C14:1)  (periplasm)

99. Phospholipase A1 (phosphatidylethanolamine, n-C16:0) (periplasm), EC 3.1.1.32
   H2O + Phosphatidylethanolamine (dihexadecanoyl, n-C16:0) => 2-Acyl-sn-glycero-3-phosphoethanolamine (n-C16:0) + H+ + Hexadecanoate (n-C16:0)  (periplasm)

100. Phospholipase A1 (phosphatidylethanolamine, n-C16:1) (periplasm)
   H2O + Phosphatidylethanolamine (dihexadec-9enoyl, n-C16:1) => 2-Acyl-sn-glycero-3-phosphoethanolamine (n-C16:1) + H+ + Hexadecenoate (n-C16:1)  (periplasm)

101. Phospholipase A1 (phosphatidylethanolamine, n-C18:0) (periplasm), EC 3.1.1.32
   H2O + Phosphatidylethanolamine (dioctadecanoyl, n-C18:0) => 2-Acyl-sn-glycero-3-phosphoethanolamine (n-C18:0) + H+ + Octadecanoate (n-C18:0)  (periplasm)

102. Phospholipase A1 (phosphatidylethanolamine, n-C18:1) (periplasm)
   H2O + Phosphatidylethanolamine (dioctadec-11-enoyl, n-C18:1) => 2-Acyl-sn-glycero-3-phosphoethanolamine (n-C18:1) + H+ + Octadecenoate (n-C18:1)  (periplasm)

103. Sulfite reductase
   5 H+ + 3 NADH + Sulfite => 3 H2O + Hydrogen sulfide + 3 NAD+  (cytosol)